UMP biosynthesis via de novo pathway in Hoyosella altamirensis

Class: Pyrimidine metabolism. Proteins placed by automatic annotation (unreviewed entries).

Sub-pathway: (S)-dihydroorotate from bicarbonate
Step 1 of 3: carbamoyl-phosphate synthase (glutamine-hydrolyzing) (EC 6.3.5.5); glutaminase (EC 3.5.1.2). Genes: carA (FHU29_004412, A0A839RSL3)
  hydrogencarbonate + L-glutamine + 2 ATP + H2O = carbamoyl phosphate + L-glutamate + 2 ADP + phosphate + 2 H(+) [RHEA:18633]
  L-glutamine + H2O = L-glutamate + NH4(+) [RHEA:15889]
Step 1 of 3: carbamoyl-phosphate synthase (glutamine-hydrolyzing) (EC 6.3.5.5); carbamoyl-phosphate synthase (ammonia) (EC 6.3.4.16). Genes: carB (FHU29_004411, A0A839RVY1)
  hydrogencarbonate + L-glutamine + 2 ATP + H2O = carbamoyl phosphate + L-glutamate + 2 ADP + phosphate + 2 H(+) [RHEA:18633]
  hydrogencarbonate + NH4(+) + 2 ATP = carbamoyl phosphate + 2 ADP + phosphate + 2 H(+) [RHEA:18029]
Step 2 of 3: aspartate carbamoyltransferase (EC 2.1.3.2). Genes: pyrB (FHU29_004415, A0A839RST0)
  carbamoyl phosphate + L-aspartate = N-carbamoyl-L-aspartate + phosphate + H(+) [RHEA:20013]
Step 3 of 3: dihydroorotase (EC 3.5.2.3). Genes: pyrC (FHU29_004414, A0A839RV48)
  (S)-dihydroorotate + H2O = N-carbamoyl-L-aspartate + H(+) [RHEA:24296]

Sub-pathway: orotate from (S)-dihydroorotate (quinone route)
Step 1 of 1: dihydroorotate dehydrogenase (quinone) (EC 1.3.5.2). Genes: pyrD (FHU29_004319, A0A839RTZ3)
  (S)-dihydroorotate + a quinone = orotate + a quinol [RHEA:30187]

Sub-pathway: UMP from orotate
Step 1 of 2: orotate phosphoribosyltransferase (EC 2.4.2.10). Genes: pyrE (FHU29_004112, A0A839RU78)
  orotidine 5'-phosphate + diphosphate = orotate + 5-phospho-alpha-D-ribose 1-diphosphate [RHEA:10380]
Step 2 of 2: orotidine-5'-phosphate decarboxylase (EC 4.1.1.23). Genes: pyrF (FHU29_004410, A0A839RTM5)
  orotidine 5'-phosphate + H(+) = UMP + CO2 [RHEA:11596]
